ATP-dependent chromatin remodeling - Neophocaena asiaeorientalis asiaeorientalis (Yangtze finless porpoise)
KEGG pathway nasi03082
Organism: Neophocaena asiaeorientalis asiaeorientalis (Yangtze finless porpoise) (Eukaryotes > Animals > Mammals > Artiodactyla)
The steps and any description are KEGG's general ones. This genome's genes are matched to them by orthology.
Class: Genetic Information Processing > Chromosome

## Genes
- POLE3 (112411213): DNA polymerase epsilon subunit 3 [K02326; EC 2.7.7.7]
- RUVBL1 (112411998): RuvB-like protein 1 [K04499; EC 5.6.2.4]
- UCHL5 (112395145): ubiquitin carboxyl-terminal hydrolase L5 [K05610; EC 3.4.19.12]
- ACTG1 (112410217): actin, cytoplasmic 2 [K05692]
- ACTB (112412020): actin, cytoplasmic 1 [K05692]
- HDAC1 (112398027): histone deacetylase 1/2 [K06067; EC 3.5.1.98]
- HDAC2 (112407415): histone deacetylase 1/2 [K06067; EC 3.5.1.98]
- TRRAP (112399940): transformation\/transcription domain-associated protein isoform X1 [K08874]
- YY1 (112409437): transcriptional repressor protein YY1 [K09201]
- RBBP4 (112413354): histone-binding protein RBBP4 [K10752]
- H2AJ (112391908): histone H2A.J [K11251]
- H2AZ1 (112393744): histone H2A.Z [K11251]
- H2AZ2 (112398930): histone H2A.V [K11251]
- H2AC25 (112403297): histone H2A type 3 [K11251]
- H2AX (112403980): histone H2AX [K11251]
- 112404098: histone H2A type 1-like isoform X1 [K11251]
- 112404099: histone H2A type 1 [K11251]
- 112404155: histone H2A type 1-C [K11251]
- 112404156: histone H2A type 1-B/E [K11251]
- 112404157: histone H2A type 1-B/E [K11251]
- 112404158: histone H2A type 1 [K11251]
- 112404177: histone H2A type 1-J [K11251]
- MACROH2A1 (112404331): core histone macro-H2A.1 isoform X1 [K11251]
- H2AB2 (112406059): LOW QUALITY PROTEIN: histone H2A-Bbd type 2/3-like [K11251]
- 112412578: histone H2A type 1-like [K11251]
- 112412579: histone H2A type 1-D [K11251]
- 112412581: histone H2A type 1 [K11251]
- 112412582: histone H2A type 1-H [K11251]
- 112412588: histone H2A type 1 [K11251]
- MACROH2A2 (112413545): core histone macro-H2A.2 [K11251]
- H2AC21 (112413750): histone H2A type 2-B [K11251]
- 112413751: histone H2A type 2-C [K11251]
- 112413771: histone H2A type 2-A [K11251]
- KAT5 (112402338): histone acetyltransferase KAT5 isoform X1 [K11304; EC 2.3.1.48]
- ING3 (112408229): inhibitor of growth protein 3 [K11319]
- EP400 (112396245): E1A-binding protein p400 [K11320; EC 5.6.2.-]
- 112404351: bromodomain-containing protein 8 isoform X1 [K11321]
- EPC1 (112402870): enhancer of polycomb-like protein [K11322]
- EPC2 (112407092): enhancer of polycomb-like protein [K11322]
- DMAP1 (112410002): DNA methyltransferase 1-associated protein 1 [K11324]
- RUVBL2 (112415663): RuvB-like protein 2 [K11338; EC 5.6.2.3]
- MORF4L1 (112398298): mortality factor 4-like protein 1 [K11339]
- ACTL6A (112406361): actin-like protein 6A [K11340]
- YEATS4 (112394412): YEATS domain-containing protein 4 [K11341]
- 112403251: YEATS domain-containing protein 4 [K11341]
- MORF4L2 (112401401): mortality factor 4-like protein 2 [K11342]
- MRGBP (112403103): MRG-binding protein [K11343]
- MEAF6 (112395534): chromatin modification-related protein EAF6 [K11344]
- MBD2 (112407486): methyl-CpG-binding domain protein 2 [K11590]
- MBD3 (112396361): methyl-CpG-binding domain protein 3 [K11591]
- CHD3 (112401847): chromodomain-helicase-DNA-binding protein 3 [K11642; EC 5.6.2.-]
- CHD4 (112391657): chromodomain-helicase-DNA-binding protein 4 [K11643; EC 5.6.2.-]
- SMARCA2 (112392487): probable global transcription activator SNF2L2 isoform X1 [K11647; EC 5.6.2.-]
- SMARCA4 (112400115): transcription activator BRG1 isoform X1 [K11647; EC 5.6.2.-]
- SMARCB1 (112412225): SWI/SNF-related matrix-associated actin-dependent regulator of chromatin subfamily B member 1 isoform X1 [K11648]
- SMARCC2 (112393971): SWI/SNF complex subunit SMARCC2 [K11649]
- SMARCC1 (112403791): SWI/SNF complex subunit SMARCC1 isoform X1 [K11649]
- SMARCD1 (112394067): SWI/SNF-related matrix-associated actin-dependent regulator of chromatin subfamily D member 1 [K11650]
- 112403668: LOW QUALITY PROTEIN: SWI/SNF-related matrix-associated actin-dependent regulator of chromatin subfamily D member 2-like [K11650]
- SMARCD3 (112405881): SWI/SNF-related matrix-associated actin-dependent regulator of chromatin subfamily D member 3 isoform X1 [K11650]
- SMARCD2 (112410255): SWI/SNF-related matrix-associated actin-dependent regulator of chromatin subfamily D member 2 isoform X1 [K11650]
- SMARCE1 (112399695): SWI/SNF-related matrix-associated actin-dependent regulator of chromatin subfamily E member 1 [K11651]
- ACTL6B (112399987): actin-like protein 6B isoform X1 [K11652]
- ARID1B (112401566): AT-rich interactive domain-containing protein 1B isoform X1 [K11653]
- ARID1A (112414342): AT-rich interactive domain-containing protein 1A isoform X1 [K11653]
- SMARCA5 (112393733): SWI/SNF-related matrix-associated actin-dependent regulator of chromatin subfamily A member 5 [K11654; EC 5.6.2.-]
- BAZ1A (112411134): bromodomain adjacent to zinc finger domain protein 1A [K11655]
- RSF1 (112402450): remodeling and spacing factor 1 [K11657]
- BAZ1B (112401110): bromodomain adjacent to zinc finger domain protein 1B [K11658]
- RBBP7 (112396534): histone-binding protein RBBP7 [K11659]
- MTA2 (112402066): metastasis-associated protein MTA2 [K11660]
- MTA3 (112405248): metastasis-associated protein MTA3 isoform X1 [K11660]
- MTA1 (112408506): metastasis-associated protein MTA1 [K11660]
- SRCAP (112399170): helicase SRCAP/SWR1 [K11661; EC 5.6.2.-]
- ACTR6 (112403715): actin-related protein 6 [K11662]
- ZNHIT1 (112399928): zinc finger HIT domain-containing protein 1 [K11663]
- VPS72 (112411631): vacuolar protein sorting-associated protein 72 [K11664]
- INO80 (112391178): chromatin-remodeling ATPase INO80 [K11665; EC 5.6.2.-]
- INO80B (112413642): INO80 complex subunit B [K11666]
- INO80C (112412692): INO80 complex subunit C [K11667]
- INO80D (112395223): INO80 complex subunit D [K11668]
- INO80E (112399321): INO80 complex subunit E [K11669]
- TFPT (112397903): TCF3 fusion partner [K11670]
- NFRKB (112396830): nuclear factor related to kappa-B-binding protein [K11671]
- ACTR5 (112398491): actin-related protein 5 [K11672]
- ACTR8 (112400608): actin-related protein 8 [K11673]
- MCRS1 (112394240): microspherule protein 1 [K11674]
- BRD7 (112401230): bromodomain-containing protein 7 isoform X1 [K11723]
- SMARCA1 (112409071): SWI/SNF-related matrix-associated actin-dependent regulator of chromatin subfamily A member 1 [K11727; EC 5.6.2.-]
- BPTF (112410160): nucleosome-remodeling factor subunit BPTF [K11728]
- PBRM1 (112400539): protein polybromo-1 isoform X1 [K11757]
- ARID2 (112394104): AT-rich interactive domain-containing protein 2 [K11765]
- DPF2 (112402184): zinc finger protein ubi-d4 [K13196]
- BAZ2A (112394046): bromodomain adjacent to zinc finger domain protein 2A [K15224]
- SS18L1 (112402969): protein SSXT [K15623]
- SS18 (112408301): protein SSXT [K15623]
- BRD9 (112390899): bromodomain-containing protein 9 [K22184]
- PHF10 (112399627): PHD finger protein 10 isoform X1 [K22197]
- DPF1 (112392403): zinc finger protein neuro-d4 [K22198]
- DPF3 (112394932): zinc finger protein DPF3 isoform X1 [K22198]
- GATAD2B (112401820): transcriptional repressor p66-beta isoform X1 [K23194]
- GATAD2A (112414696): transcriptional repressor p66-alpha isoform X1 [K23194]
- PHF6 (112400691): PHD finger protein 6 isoform X1 [K23310]
- BACC1 (112390414): chromatin complexes subunit BAP18 [K23406]
- BCL7C (112399260): B-cell CLL/lymphoma 7 protein [K25605]
- BCL7B (112401134): B-cell CLL/lymphoma 7 protein [K25605]
- BCL7A (112408729): B-cell CLL/lymphoma 7 protein [K25605]
- BICRA (112415326): BRD4-interacting chromatin-remodeling complex-associated protein [K25612]
- CECR2 (112391874): cat eye syndrome critical region protein 2 [K25830]
- BAZ2B (112393637): bromodomain adjacent to zinc finger domain protein 2B [K26167]
- CDK2AP1 (112408827): cyclin-dependent kinase 2-associated protein 1 [K26454]
